Ectoine biosynthesis in Kutzneria viridogrisea DSM 43870

Class: Amine and polyamine biosynthesis. Proteins placed by automatic annotation (unreviewed entries).

Sub-pathway: L-ectoine from L-aspartate 4-semialdehyde
Step 1 of 3: diaminobutyrate--2-oxoglutarate transaminase (EC 2.6.1.76). Genes: KALB_3096 (W5WE60)
  L-2,4-diaminobutanoate + 2-oxoglutarate = L-aspartate 4-semialdehyde + L-glutamate [RHEA:11160]
Step 2 of 3: diaminobutyrate acetyltransferase (EC 2.3.1.178). Genes: ectA (KALB_3097, W5W6S6)
  L-2,4-diaminobutanoate + acetyl-CoA = (2S)-4-acetamido-2-aminobutanoate + CoA + H(+) [RHEA:16901]
Step 3 of 3: ectoine synthase (EC 4.2.1.108). Genes: ectC (KALB_3095, W5W5F2)
  (2S)-4-acetamido-2-aminobutanoate = L-ectoine + H2O [RHEA:17281]
